Pathway: O-Antigen nucleotide sugar biosynthesis - Anoxybacillus flavithermus
KEGG pathway afl00541
Organism: Anoxybacillus flavithermus (Prokaryotes > Bacteria > Bacilli > Anoxybacillus)
Projected from a reference pathway through KEGG orthologs, so not all of it need apply to this organism.
Class: Metabolism > Glycan biosynthesis and metabolism

[Reactions]
UDP-glucose => UDP-glucuronate. UDP-glucose + H2O + 2 NAD+ <=> UDP-glucuronate + 2 NADH + 2 H+ (R00286, EC 1.1.1.22). Catalysed by UDPglucose 6-dehydrogenase: Aflv_2095, Aflv_2667.
UDP-N-acetyl-alpha-D-glucosamine <=> UDP-N-acetyl-D-mannosamine (R00420, EC 5.1.3.14). Catalysed by UDP-N-acetylglucosamine 2-epimerase (non-hydrolysing): Aflv_2711.
D-Mannose 1-phosphate <=> GDP-mannose. GTP + D-Mannose 1-phosphate <=> Diphosphate + GDP-mannose (R00885, EC 2.7.7.13). Catalysed by mannose-1-phosphate guanylyltransferase / phosphomannomutase: Aflv_0886.
D-Glucose 1-phosphate <=> UDP-glucose. UTP + D-Glucose 1-phosphate <=> Diphosphate + UDP-glucose (R00289, EC 2.7.7.9). Catalysed by UTP--glucose-1-phosphate uridylyltransferase: gtaB (Aflv_2674).
N-Acetyl-alpha-D-glucosamine 1-phosphate => UDP-N-acetyl-alpha-D-glucosamine. UTP + N-Acetyl-alpha-D-glucosamine 1-phosphate <=> Diphosphate + UDP-N-acetyl-alpha-D-glucosamine (R00416, EC 2.7.7.23). Catalysed by bifunctional UDP-N-acetylglucosamine pyrophosphorylase / glucosamine-1-phosphate N-acetyltransferase: gcaD (Aflv_0043).
